# Cadherin signaling - Portunus trituberculatus (swimming crab)
KEGG pathway ptru04519
Organism: Portunus trituberculatus (swimming crab) (Eukaryotes > Animals > other Arthropods > Crustaceans)
Projected from a reference pathway through KEGG orthologs, so not all of it need apply to this organism.

Interactions and regulation (reference wiring, genes placed by orthology):
* The complex of Abi + HSPC300 + Hem + Sra-1 activates Arpc5 group (Arpc5, Arpc4, Arpc1, Arp3, Arp2, Arpc2, 123509525 [ARPC3]).
* Arpc5 group activates 123502968 [ACTB_G1] group (123502968 [ACTB_G1], 123503014 [ACTB_G1], 123503018 [ACTB_G1], 123503019 [ACTB_G1], 123503021 [ACTB_G1], 123503022 [ACTB_G1], 123503024 [ACTB_G1], 123503027 [ACTB_G1], 123503028 [ACTB_G1], 123503029 [ACTB_G1], 123503030 [ACTB_G1], 123503031 [ACTB_G1], 123503184 [ACTB_G1], 123503190 [ACTB_G1], 123503197 [ACTB_G1], 123503223 [ACTB_G1], 123503279 [ACTB_G1], 123508003 [ACTB_G1], 123508011 [ACTB_G1], 123508014 [ACTB_G1]).
* Wnt2 group (Wnt2, 123508153 [WNT16], 123508979 [WNT4], 123510849 [WNT1], 123508394 [WNT2], 123513083 [WNT5], 123516338 [WNT5], 123510867 [WNT6], 123517311 [WNT8], 123510866 [WNT10], 123510951 [WNT9]) activates the complex of arr + fz2 group (fz2, 123500476 [FZD9_10], 123511898 [FZD5_8], 123517110 [FZD1_7], 123512387 [FZD4]).
* The complex of arr + fz2 group activates dsh.
* dsh inhibits the complex of sgg + 123498123 [AXIN2] + 123506875 [APC].
* 123518160 [CDH23] dissociates from p120ctn and arm.
* p120ctn activates 123510892 [VAV].
* p120ctn inhibits Rho1.
* 123510892 [VAV] activates Cdc42 and Mtl/123515372 [RAC1]/123519583 [RAC1].
* Rho1 activates 123517771 [ROCK1].
* 123517771 [ROCK1] indirectly activates IKKbeta.
* IKKbeta activates 123509076 [NFKBIA] by phosphorylation.
* 123509076 [NFKBIA] dissociates from 123508304 [NFKB1].
* arm indirectly activates arm.
* arm dissociates from alpha-Cat.
* arm activates the complex of pan + nej.
* alpha-Cat inhibits IKKbeta.
* sgg inhibits arm by phosphorylation.
* 123498123 [AXIN2] activates the complex of sgg + 123506875 [APC] + 123504497 [CSNK1A].
* 123518160 [CDH23] binds arm and p120ctn.
* 123518160 [CDH23] activates Egfr, Cad96Ca and 123499223 [IGF1R]/123502764 [IGF1R]/123503709 [IGF1R].
* p120ctn activates RhoGAPp190.
* RhoGAPp190 inhibits Rho1.
* arm binds alpha-Cat.
* alpha-Cat binds jub, 123502968 [ACTB_G1] group and cno group (cno, pyd, Vinc, Actn, 123519771 [FMN1]).
* alpha-Cat activates the complex of kibra + Mer.
* jub indirectly activates the complex of scalloped + yki.
* jub inhibits the complex of 123515675 [LATS1_2] + mats.
* The complex of 123515675 [LATS1_2] + mats inhibits the complex of scalloped + yki by phosphorylation.
* cno group binds 123502968 [ACTB_G1] group.
* kibra activates the complex of 123515675 [LATS1_2] + mats.
* Mer activates the complex of sav + 123501557 [STK3].
* The complex of sav + 123501557 [STK3] activates 123515675 [LATS1_2] by phosphorylation.
* Tao activates lic by phosphorylation.
* lic activates 123498536 [P38] by phosphorylation.
* 123498536 [P38] activates Tao.
* Egfr indirectly activates Ras85D/123516595 [RRAS2]/123518076 [MRAS].
* Dsor1 activates rl by phosphorylation.
* The complex of Abi + HSPC300 + Hem + Sra-1 activates Arpc5 group.
* 123502968 [ACTB_G1] group indirectly activates Rdl group (Rdl, 123502754 [GABRR], 123502873 [GABRR], 123512671 [GABRR], 123500171 [GABRA], 123511563 [GABRA], 123513173 [GABRA], 123520280 [GABRA], 123500169 [GABRB], 123508536 [GABRB], 123508609 [GABRB], 123508939 [GABRB], 123520278 [GABRB], 123508708 [GABRD], 123499598 [GABRG]).
* Sur-8 activates Ras85D/123516595 [RRAS2]/123518076 [MRAS].
* Cad99C binds 123518160 [CDH23].
* 123518160 [CDH23] binds Sans/123507218 [USH1C].
* Sans/123507218 [USH1C] binds Myo61F group (Myo61F, Myo95E, Myo31DF, ck, 123501351 [MYO1]).
* 123518160 [CDH23] binds Cad99C.
* Cad99C binds the complex of Tmhs + 123520170 [TMIE] + 123501204 [TMC] group (123501204 [TMC], 123507406 [TMC], 123519772 [TMC], 123520358 [TMC]) + 123501508 [CIB2].
* Wnt2 group activates the complex of arr + fz2 group.
* The complex of arr + fz2 group indirectly activates arm.
* arm activates the complex of pan + nej.
* ds binds ft.
* ft binds the complex of 123512999 [MPDZ] + 123507578 [MPP5] and 123502786 [RERE].
* stan binds the complex of stan + Vang.
* kug/123517165 [FAT1_3] binds 123502786 [RERE], Abi group (Abi, Hem, Sra-1, HSPC300) and ena.
* Vang activates 123518415 [PRICKLE].
* 123513083 [WNT5]/123516338 [WNT5] activates the complex of stan + fz2 group.
* The complex of stan + fz2 group activates the complex of dsh + dgo.
* The complex of dsh + dgo activates DAAM.
* The complex of dsh + dgo indirectly activates Mtl/123515372 [RAC1]/123519583 [RAC1].
* DAAM dissociates from Rho1.
* Rho1 indirectly activates bsk.
* Mtl/123515372 [RAC1]/123519583 [RAC1] indirectly activates bsk.

Genes:
* 123518160: cadherin-23-like isoform X1 [K06813]
* p120ctn (123511288): LOW QUALITY PROTEIN: armadillo repeat protein deleted in velo-cardio-facial syndrome-like [K23491]
* 123510892: protein vav-like isoform X1 [K05730]
* Cdc42 (123504669): cdc42 homolog isoform X1 [K04393]
* Mtl (123512660): ras-related C3 botulinum toxin substrate 2-like isoform X1 [K04392]
* 123515372: ras-related protein Rac1 isoform X1 [K04392]
* 123519583: ras-related protein ced-10-like [K04392]
* Rho1 (123498118): ras-like GTP-binding protein RHO isoform X1 [K04513]
* 123517771: rho-associated protein kinase 2-like [K04514; EC 2.7.11.39]
* arm (123504228): armadillo segment polarity protein-like isoform X1 [K02105]
* 123508394: protein Wnt-2b-A-like isoform X1 [K00182]
* 123508979: LOW QUALITY PROTEIN: protein Wnt-4-like [K00408]
* 123513083: protein Wnt-5b-like [K00444]
* 123516338: protein Wnt-5b-like [K00444]
* 123510867: protein Wnt-6-like isoform X1 [K00445]
* Wnt2 (123504748): protein Wnt-7b-like isoform X1 [K00572]
* 123517311: protein Wnt-8b-like [K00714]
* 123510951: protein Wnt-9a-like isoform X1 [K01064]
* 123510866: protein Wnt-4-like [K01357]
* 123508153: protein Wnt-16-like isoform X1 [K01558]
* 123510849: protein Wnt-1-like [K03209]
* 123512387: frizzled-4-like [K02354]
* 123511898: LOW QUALITY PROTEIN: uncharacterized protein LOC123511898 [K02375]
* fz2 (123518370): frizzled-8-like [K02375]
* 123517110: frizzled-2-like [K02432]
* 123500476: frizzled-10-like [K02842]
* arr (123509467): LOW QUALITY PROTEIN: low-density lipoprotein receptor-related protein 6-like [K03068]
* dsh (123510487): segment polarity protein dishevelled homolog DVL-3-like isoform X1 [K02353]
* sgg (123513418): glycogen synthase kinase-3 beta-like isoform X1 [K03083; EC 2.7.11.26]
* 123498123: axin-1-like isoform X1 [K04385]
* 123506875: adenomatous polyposis coli protein-like isoform X1 [K02085]
* pan (123515241): protein pangolin, isoforms A/H/I/S-like isoform X1 [K04491]
* nej (123498482): CREB-binding protein-like isoform X1 [K04498; EC 2.3.1.48]
* alpha-Cat (123503459): catenin alpha-like isoform X1 [K05691]
* IKKbeta (123515125): inhibitor of nuclear factor kappa-B kinase subunit beta-like isoform X1 [K04467; EC 2.7.11.10]
* 123509076: NF-kappa-B inhibitor cactus-like [K04734]
* 123508304: nuclear factor NF-kappa-B p100 subunit-like isoform X1 [K02580]
* kibra (123498657): protein kibra-like isoform X1 [K16685]
* Mer (123511924): LOW QUALITY PROTEIN: merlin-like [K16684]
* mats (123499781): MOB kinase activator-like 1 isoform X1 [K06685]
* 123515675: serine/threonine-protein kinase Warts-like [K08791; EC 2.7.11.1]
* 123501557: serine/threonine-protein kinase 4-like isoform X1 [K04412]
* sav (123505153): protein salvador homolog 1-like [K16686]
* yki (123516259): transcriptional coactivator YAP1-like isoform X1 [K16687]
* scalloped (123500162): transcriptional enhancer factor TEF-1-like isoform X1 [K09448]
* jub (123507250): zyxin-like isoform X1 [K16682]
* 123502968: actin-like [K05692]
* 123503014: actin-3, muscle-specific-like [K05692]
* 123503018: actin, muscle-like [K05692]
* 123503019: actin-3, muscle-specific-like [K05692]
* 123503021: actin, muscle-like [K05692]
* 123503022: actin, muscle-like [K05692]
* 123503024: actin, muscle-like [K05692]
* 123503027: actin, muscle-like [K05692]
* 123503028: actin-57B-like [K05692]
* 123503029: actin-3, muscle-specific-like [K05692]
* 123503030: actin, muscle-like [K05692]
* 123503031: actin-1-like [K05692]
* 123503184: actin, muscle-like [K05692]
* 123503190: actin-3, muscle-specific-like [K05692]
* 123503197: actin, muscle-type A2-like [K05692]
* 123503223: actin-2, muscle-specific-like [K05692]
* 123503279: actin-85C-like [K05692]
* 123508003: actin, clone 302-like [K05692]
* 123508011: actin, clone 403-like [K05692]
* 123508014: actin, clone 403 [K05692]
* 123519771: formin-2-like [K10367]
* cno (123514312): afadin-like [K05702]
* pyd (123508378): tight junction protein ZO-1-like isoform X1 [K05701]
* Vinc (123510398): vinculin-like isoform X1 [K05700]
* Actn (123517899): alpha-actinin, sarcomeric-like [K05699]
* RhoGAPp190 (123514151): rho GTPase-activating protein 190-like [K05732]
* Egfr (123509689): LOW QUALITY PROTEIN: epidermal growth factor receptor-like [K04361; EC 2.7.10.1]
* Cad96Ca (123507697): tyrosine kinase receptor Cad96Ca-like [K04362; EC 2.7.10.1]
* 123499223: insulin receptor-like isoform X1 [K05087; EC 2.7.10.1]
* 123502764: atrial natriuretic peptide receptor 1-like [K05087; EC 2.7.10.1]
* 123503709: insulin receptor-like isoform X1 [K05087; EC 2.7.10.1]
* Ras85D (123509663): GTPase HRas [K07827]
* 123518076: ras-related protein M-Ras-like [K07831]
* 123516595: ras-like protein 2 [K07830]
* Dsor1 (123498495): dual specificity mitogen-activated protein kinase kinase 1-like isoform X1 [K04368; EC 2.7.12.2]
* rl (123518080): mitogen-activated protein kinase 1-like [K04371; EC 2.7.11.24]
* Sur-8 (123510040): leucine-rich repeat protein soc-2 homolog [K19613]
* 14-3-3zeta (123506889): 14-3-3 protein zeta isoform X1 [K16197]
* 14-3-3epsilon (123510272): LOW QUALITY PROTEIN: 14-3-3 protein epsilon-like [K06630]
* Hem (123514381): membrane-associated protein Hem-like isoform X1 [K05750]
* Abi (123504963): LOW QUALITY PROTEIN: abl interactor 2-like [K05751]
* Sra-1 (123509371): cytoplasmic FMR1-interacting protein-like isoform X1 [K05749]
* HSPC300 (123513049): probable protein BRICK1-A [K05752]
* Arp2 (123515674): actin-related protein 2-B-like isoform X1 [K17260]
* Arp3 (123512709): LOW QUALITY PROTEIN: actin-related protein 3-like [K18584]
* Arpc1 (123510897): actin-related protein 2/3 complex subunit 1A-B-like [K05757]
* Arpc2 (123509002): actin-related protein 2/3 complex subunit 2-like isoform X1 [K05758]
* 123509525: actin-related protein 2/3 complex subunit 3-like [K05756]
* Arpc4 (123503280): actin-related protein 2/3 complex subunit 4 isoform X1 [K05755]
* Arpc5 (123519927): actin-related protein 2/3 complex subunit 5-C-like [K05754]
* 123504497: casein kinase I [K08957; EC 2.7.11.1]
* kuz (123502954): disintegrin and metalloproteinase domain-containing protein 10-like [K06704; EC 3.4.24.81]
* 123510302: uncharacterized protein LOC123510302 [K06704; EC 3.4.24.81]
* Psn (123510864): presenilin-1-like [K04505; EC 3.4.23.-]
* pen-2 (123502671): gamma-secretase subunit pen-2-like [K06170]
* aph-1 (123508022): gamma-secretase subunit Aph-1-like isoform X1 [K06172]
* 123500003: serine/threonine-protein phosphatase alpha-2 isoform-like isoform X1 [K06269; EC 3.1.3.16]
* 123501052: serine/threonine-protein phosphatase alpha-2 isoform [K06269; EC 3.1.3.16]
* 123504745: serine/threonine-protein phosphatase PP1-beta catalytic subunit isoform X1 [K06269; EC 3.1.3.16]
* 123511405: tyrosine-protein kinase Dnt-like isoform X1 [K05128; EC 2.7.10.1]
* 123515925: tyrosine-protein kinase Dnt-like isoform X1 [K05128; EC 2.7.10.1]
* 123517607: tyrosine-protein kinase Dnt-like isoform X1 [K05128; EC 2.7.10.1]
* Tao (123519903): serine/threonine-protein kinase Tao-like isoform X1 [K04429; EC 2.7.11.1]
* lic (123507755): dual specificity mitogen-activated protein kinase kinase 6-like [K04432; EC 2.7.12.2]
* 123498536: mitogen-activated protein kinase 14-like isoform X1 [K04441; EC 2.7.11.24]
* 123500171: gamma-aminobutyric acid receptor subunit alpha-6-like isoform X1 [K05175]
* 123511563: gamma-aminobutyric acid receptor alpha-like [K05175]
* 123513173: gamma-aminobutyric acid receptor subunit alpha-5-like [K05175]
* 123520280: gamma-aminobutyric acid receptor subunit alpha-2-like [K05175]
* 123500169: gamma-aminobutyric acid receptor subunit beta-like [K05181]
* Rdl (123502697): gamma-aminobutyric acid receptor subunit beta-like isoform X1 [K05181]
* 123508536: uncharacterized protein LOC123508536 [K05181]
* 123508609: ligand-gated ion channel 50-like [K05181]
* 123508939: glutamate-gated chloride channel subunit beta-like [K05181]
* 123520278: gamma-aminobutyric acid receptor subunit rho-3-like [K05181]
* 123508708: uncharacterized protein LOC123508708 isoform X1 [K05184]
* 123499598: glycine receptor subunit alpha-2-like isoform X1 [K05186]
* 123502754: LOW QUALITY PROTEIN: uncharacterized protein LOC123502754 [K05190]
* 123502873: uncharacterized protein LOC123502873 [K05190]
* 123512671: glycine receptor subunit alpha-2-like [K05190]
* Cad99C (123507683): LOW QUALITY PROTEIN: cadherin-99C-like [K16500]
* 123507218: flocculation protein FLO11-like isoform X1 [K21877]
* Sans (123514279): Usher syndrome type-1G protein-like isoform X1 [K21878]
* ck (123515365): LOW QUALITY PROTEIN: myosin-VIIa-like [K10359]
* 123501351: unconventional myosin-Ie-like isoform X1 [K10356]
* Myo61F (123503390): unconventional myosin IC-like isoform X1 [K10356]
* Myo95E (123504168): unconventional myosin-Ia-like isoform X1 [K10356]
* Myo31DF (123509597): unconventional myosin ID-like isoform X1 [K10356]
* Tmhs (123499141): LOW QUALITY PROTEIN: LHFPL tetraspan subfamily member 3 protein-like [K23893]
* 123520170: uncharacterized protein LOC123520170 [K23907]
* 123501204: transmembrane channel-like protein 7 isoform X1 [K21988]
* 123507406: uncharacterized protein LOC123507406 isoform X1 [K21988]
* 123519772: LOW QUALITY PROTEIN: transmembrane channel-like protein 4 [K21988]
* 123520358: LOW QUALITY PROTEIN: transmembrane channel-like protein 7 [K21988]
* 123501508: calcium and integrin-binding family member 3-like [K23837]
* ds (123514242): LOW QUALITY PROTEIN: protein dachsous-like [K16507]
* ft (123505731): cadherin-related tumor suppressor-like [K16669]
* 123512999: multiple PDZ domain protein-like isoform X1 [K06095]
* 123507578: protein PALS1-like isoform X1 [K06091]
* 123502786: LOW QUALITY PROTEIN: arginine-glutamic acid dipeptide repeats protein-like [K05628]
* kug (123513731): LOW QUALITY PROTEIN: fat-like cadherin-related tumor suppressor homolog [K16506]
* 123517165: fat-like cadherin-related tumor suppressor homolog isoform X1 [K16506]
* ena (123514490): protein enabled-like isoform X1 [K05746]
* stan (123498670): protocadherin-like wing polarity protein stan isoform X1 [K04600]
* Vang (123515480): vang-like protein 1 [K04510]
* 123518415: protein prickle-like isoform X1 [K04511]
* dgo (123507064): uncharacterized protein LOC123507064 isoform X1 [K21435]
* DAAM (123500084): disheveled-associated activator of morphogenesis 2-like [K04512]
* bsk (123500119): LOW QUALITY PROTEIN: stress-activated protein kinase JNK-like [K04440; EC 2.7.11.24]
